Diterpenoid biosynthesis - Arachis hypogaea (peanut)
KEGG pathway ahf00904
Organism: Arachis hypogaea (peanut) (Eukaryotes > Plants > Eudicots > Pea family)
Projected from a reference pathway through KEGG orthologs, so not all of it need apply to this organism.
Class: Metabolism > Metabolism of terpenoids and polyketides

Gibberellin A12 biosynthesis, plants, GAPP => GA12 (module M00927, complete in this genome):
1. Geranylgeranyl diphosphate <=> ent-Copalyl diphosphate (R02068, EC 5.5.1.13). Catalysed by ent-copalyl diphosphate synthase: 112696212, 112696215, 112720124, 112756347, 112756444, 112791136, 112791164.
2. ent-Copalyl diphosphate => ent-Kaurene. ent-Copalyl diphosphate <=> ent-Kaurene + Diphosphate (R05092, EC 4.2.3.19). Catalysed by ent-kaurene synthase: 112702964, 112771489.
3. ent-Kaurene => Kaur-16-en-18-ol. ent-Kaurene + [Reduced NADPH---hemoprotein reductase] + Oxygen <=> Kaur-16-en-18-ol + [Oxidized NADPH---hemoprotein reductase] + H2O (R06291, EC 1.14.14.86). Catalysed by ent-kaurene oxidase: 112703820, 112741508, 112771108, 112796212.
4. Kaur-16-en-18-ol => Kaur-16-en-18-al. Kaur-16-en-18-ol + [Reduced NADPH---hemoprotein reductase] + Oxygen <=> Kaur-16-en-18-al + [Oxidized NADPH---hemoprotein reductase] + 2 H2O (R06292, EC 1.14.14.86). Catalysed by ent-kaurene oxidase: 112703820, 112741508, 112771108, 112796212.
5. Kaur-16-en-18-al => Kaur-16-en-18-oic acid. Kaur-16-en-18-al + [Reduced NADPH---hemoprotein reductase] + Oxygen <=> Kaur-16-en-18-oic acid + [Oxidized NADPH---hemoprotein reductase] + H2O (R06293, EC 1.14.14.86). Catalysed by ent-kaurene oxidase: 112703820, 112741508, 112771108, 112796212.
6. Kaur-16-en-18-oic acid => ent-7alpha-Hydroxykaur-16-en-19-oic acid. Kaur-16-en-18-oic acid + [Reduced NADPH---hemoprotein reductase] + Oxygen <=> ent-7alpha-Hydroxykaur-16-en-19-oic acid + [Oxidized NADPH---hemoprotein reductase] + H2O (R06294, EC 1.14.14.107). Catalysed by ent-kaurenoic acid monooxygenase: 112734534, 112734535, 112741528, 112747996, 112789995, 112792330, 112800419, 112801238.
7. ent-7alpha-Hydroxykaur-16-en-19-oic acid => Gibberellin A12 aldehyde. ent-7alpha-Hydroxykaur-16-en-19-oic acid + [Reduced NADPH---hemoprotein reductase] + Oxygen <=> Gibberellin A12 aldehyde + [Oxidized NADPH---hemoprotein reductase] + 2 H2O (R06295, EC 1.14.14.107). Catalysed by ent-kaurenoic acid monooxygenase: 112734534, 112734535, 112741528, 112747996, 112789995, 112792330, 112800419, 112801238.
8. Gibberellin A12 aldehyde => Gibberellin A12. Gibberellin A12 aldehyde + [Reduced NADPH---hemoprotein reductase] + Oxygen <=> Gibberellin A12 + [Oxidized NADPH---hemoprotein reductase] + H2O (R06297, EC 1.14.14.107). Catalysed by ent-kaurenoic acid monooxygenase: 112734534, 112734535, 112741528, 112747996, 112789995, 112792330, 112800419, 112801238.

Gibberellin A4/A1 biosynthesis, plants, GA12/GA53 => GA4/GA1 (module M00928, complete in this genome):
1. Gibberellin A12 => Gibberellin A15 open lactone. Gibberellin A12 + 2-Oxoglutarate + Oxygen <=> Gibberellin A15 open lactone + Succinate + CO2 (R06322, EC 1.14.11.12). Catalysed by gibberellin-44 dioxygenase: 112706011, 112711704, 112717472, 112728370, 112728437, 112733062, 112740586, 112747360, 112751696, 112754423, 112755206, 112767252, 112779497, 112791095, 112794404, 112799975, 112802766.
2. Gibberellin A15 open lactone => Gibberellin A24. Gibberellin A15 open lactone + 2-Oxoglutarate + Oxygen <=> Gibberellin A24 + Succinate + CO2 + H2O (R06323, EC 1.14.11.12). Catalysed by gibberellin-44 dioxygenase: 112706011, 112711704, 112717472, 112728370, 112728437, 112733062, 112740586, 112747360, 112751696, 112754423, 112755206, 112767252, 112779497, 112791095, 112794404, 112799975, 112802766.
3. Gibberellin A24 => Gibberellin A9. Gibberellin A24 <=> Gibberellin A9 + CO2 (R06326, EC 1.14.11.12). Catalysed by gibberellin-44 dioxygenase: 112706011, 112711704, 112717472, 112728370, 112728437, 112733062, 112740586, 112747360, 112751696, 112754423, 112755206, 112767252, 112779497, 112791095, 112794404, 112799975, 112802766.
4. Gibberellin A9 => Gibberellin A4. Gibberellin A9 + 2-Oxoglutarate + Oxygen <=> Gibberellin A4 + Succinate + CO2 (R06336, EC 1.14.11.15). Catalysed by gibberellin 3beta-dioxygenase: 112703711, 112707838, 112709815, 112755519, 112755663, 112769088, 112773228, 112777276.
5. New starting compound: Gibberellin A53 => Gibberellin A44 diacid. Gibberellin A53 + 2-Oxoglutarate + Oxygen <=> Gibberellin A44 diacid + Succinate + CO2 (R05097, EC 1.14.11.12). Catalysed by gibberellin-44 dioxygenase: 112706011, 112711704, 112717472, 112728370, 112728437, 112733062, 112740586, 112747360, 112751696, 112754423, 112755206, 112767252, 112779497, 112791095, 112794404, 112799975, 112802766.
6. Gibberellin A44 diacid => Gibberellin A19. Gibberellin A44 diacid + 2-Oxoglutarate + Oxygen <=> Gibberellin A19 + Succinate + CO2 + H2O (R03806, EC 1.14.11.12). Catalysed by gibberellin-44 dioxygenase: 112706011, 112711704, 112717472, 112728370, 112728437, 112733062, 112740586, 112747360, 112751696, 112754423, 112755206, 112767252, 112779497, 112791095, 112794404, 112799975, 112802766.
7. Gibberellin A19 => Gibberellin A20. Gibberellin A19 + 2 2-Oxoglutarate + 2 Oxygen <=> Gibberellin A20 + 3 CO2 + 2 Succinate + H2O (R03807, EC 1.14.11.12). Catalysed by gibberellin-44 dioxygenase: 112706011, 112711704, 112717472, 112728370, 112728437, 112733062, 112740586, 112747360, 112751696, 112754423, 112755206, 112767252, 112779497, 112791095, 112794404, 112799975, 112802766.
8. Gibberellin A20 => Gibberellin A1. Gibberellin A20 + 2-Oxoglutarate + Oxygen <=> Gibberellin A1 + Succinate + CO2 (R03009, EC 1.14.11.15). Catalysed by gibberellin 3beta-dioxygenase: 112703711, 112707838, 112709815, 112755519, 112755663, 112769088, 112773228, 112777276.

Further reactions:
(E,E)-Geranyllinalool <=> (E,E)-4,8,12-Trimethyltrideca-1,3,7,11-tetraene. (E,E)-Geranyllinalool + [Reduced NADPH---hemoprotein reductase] + Oxygen <=> (E,E)-4,8,12-Trimethyltrideca-1,3,7,11-tetraene + But-3-en-2-one + [Oxidized NADPH---hemoprotein reductase] + 2 H2O (R10562, EC 1.14.14.58). Catalysed by trimethyltridecatetraene/dimethylnonatriene synthase: 112710320, 112710323, 112776035, 112779361.
ent-7alpha-Hydroxykaur-16-en-19-oic acid => 6beta,7beta-Dihydroxykaurenoic acid. ent-7alpha-Hydroxykaur-16-en-19-oic acid + [Reduced NADPH---hemoprotein reductase] + Oxygen <=> 6beta,7beta-Dihydroxykaurenoic acid + [Oxidized NADPH---hemoprotein reductase] + H2O (R06296, EC 1.14.14.107). Catalysed by ent-kaurenoic acid monooxygenase: 112734534, 112734535, 112741528, 112747996, 112789995, 112792330, 112800419, 112801238.
Gibberellin A4 => Gibberellin A34. Gibberellin A4 + 2-Oxoglutarate + Oxygen <=> Gibberellin A34 + Succinate + CO2 (R06338, EC 1.14.11.13). Catalysed by gibberellin 2beta-dioxygenase: 112702807, 112702972, 112703470, 112707251, 112710573, 112723202, 112730607, 112735628, 112737055, 112737934, 112741126, 112741609, 112758804, 112766535, 112770694, 112771685, 112773157, 112779352, 112789043, 112790076, 112795820, 112796299, 114927691.
Gibberellin A34 <=> Gibberellin A34-catabolite (R06342, EC 1.14.11.13). Catalysed by gibberellin 2beta-dioxygenase: 112702807, 112702972, 112703470, 112707251, 112710573, 112723202, 112730607, 112735628, 112737055, 112737934, 112741126, 112741609, 112758804, 112766535, 112770694, 112771685, 112773157, 112779352, 112789043, 112790076, 112795820, 112796299, 114927691.
Gibberellin A1 => Gibberellin A8. Gibberellin A1 + 2-Oxoglutarate + Oxygen <=> Gibberellin A8 + Succinate + CO2 (R03008, EC 1.14.11.13). Catalysed by gibberellin 2beta-dioxygenase: 112702807, 112702972, 112703470, 112707251, 112710573, 112723202, 112730607, 112735628, 112737055, 112737934, 112741126, 112741609, 112758804, 112766535, 112770694, 112771685, 112773157, 112779352, 112789043, 112790076, 112795820, 112796299, 114927691.
Gibberellin A8 <=> Gibberellin A8-catabolite (R06345, EC 1.14.11.13). Catalysed by gibberellin 2beta-dioxygenase: 112702807, 112702972, 112703470, 112707251, 112710573, 112723202, 112730607, 112735628, 112737055, 112737934, 112741126, 112741609, 112758804, 112766535, 112770694, 112771685, 112773157, 112779352, 112789043, 112790076, 112795820, 112796299, 114927691.
Gibberellin A20 => Gibberellin A29. Gibberellin A20 + 2-Oxoglutarate + Oxygen <=> Gibberellin A29 + Succinate + CO2 (R03809, EC 1.14.11.13). Catalysed by gibberellin 2beta-dioxygenase: 112702807, 112702972, 112703470, 112707251, 112710573, 112723202, 112730607, 112735628, 112737055, 112737934, 112741126, 112741609, 112758804, 112766535, 112770694, 112771685, 112773157, 112779352, 112789043, 112790076, 112795820, 112796299, 114927691.
Gibberellin A29 <=> Gibberellin A29-catabolite (R06344, EC 1.14.11.13). Catalysed by gibberellin 2beta-dioxygenase: 112702807, 112702972, 112703470, 112707251, 112710573, 112723202, 112730607, 112735628, 112737055, 112737934, 112741126, 112741609, 112758804, 112766535, 112770694, 112771685, 112773157, 112779352, 112789043, 112790076, 112795820, 112796299, 114927691.
Gibberellin A9 => Gibberellin A51. Gibberellin A9 + 2-Oxoglutarate + Oxygen <=> Gibberellin A51 + Succinate + CO2 (R06337, EC 1.14.11.13). Catalysed by gibberellin 2beta-dioxygenase: 112702807, 112702972, 112703470, 112707251, 112710573, 112723202, 112730607, 112735628, 112737055, 112737934, 112741126, 112741609, 112758804, 112766535, 112770694, 112771685, 112773157, 112779352, 112789043, 112790076, 112795820, 112796299, 114927691.
Gibberellin A51 <=> Gibberellin A51-catabolite (R06343, EC 1.14.11.13). Catalysed by gibberellin 2beta-dioxygenase: 112702807, 112702972, 112703470, 112707251, 112710573, 112723202, 112730607, 112735628, 112737055, 112737934, 112741126, 112741609, 112758804, 112766535, 112770694, 112771685, 112773157, 112779352, 112789043, 112790076, 112795820, 112796299, 114927691.

Modules complete in this genome:
Gibberellin A12 biosynthesis, plants, GAPP => GA12 (M00927)
Gibberellin A4/A1 biosynthesis, plants, GA12/GA53 => GA4/GA1 (M00928)
